Cell cycle organisation > cytokinesis > phragmoplast microtubule organization > phragmoplast integrity regulator (Kinesin-12)
Setaria italica, MapMan bin assignment (PLAZA 5.0)

Identifier: 13.4.3.7
Parent bin: Cell cycle organisation > cytokinesis > phragmoplast microtubule organization

Genes assigned to this bin (4):
Seita.1G052200, Seita.2G406300, Seita.3G370700, Seita.9G090900
